FAD biosynthesis in Mucilaginibacter celer

Class: Cofactor biosynthesis. Proteins placed by automatic annotation (unreviewed entries).

Sub-pathway: FAD from FMN
Step 1 of 1: FAD synthase (EC 2.7.7.2); riboflavin kinase (EC 2.7.1.26). Genes: HYN43_027055 (A0A494VSW9)
  FMN + ATP + H(+) = FAD + diphosphate [RHEA:17237]
  riboflavin + ATP = FMN + ADP + H(+) [RHEA:14357]
